Organism: Aspergillus sclerotialis. Proteins placed by automatic annotation (unreviewed entries).

Sub-pathway: GMP from XMP (L-Gln route)
Step 1 of 1: GMP synthase (glutamine-hydrolyzing) (EC 6.3.5.2). Genes: PHISCL_05248 (A0A3A2ZGV9)
  XMP + L-glutamine + ATP + H2O = GMP + L-glutamate + AMP + diphosphate + 2 H(+) [RHEA:11680]

Pathway: GMP biosynthesis (purine metabolism) in Aspergillus sclerotialis.
